One subsystem of Lelliottia_amnigena_S31_bc31__testmultiplegenomes_RAST_fbamodel_SEED_model (TheMEMOLab/SalmonMicrobialGenomeAtlas_SMGA), a genome-scale metabolic model of Lelliottia amnigena: 6 reactions and 15 genes.
The model file names no subsystems; reactions are grouped by the subsystem or pathway that their identifiers have in BiGG, VMH, KEGG or MetaCyc, so a group may be only a fragment of its pathway.

- NADH + H+ + 2 NO => H2O + NAD + Nitrous oxide in the cytosol_0. nitrous oxide NAD plus oxidoreductase (EC 1.7.1.14), encoded by Lelliottia_amnigena_S31_bc31__testmultiplegenomes.RAST.CDS.3768.
- 3 NADH + 5 H+ + Nitrite => 2 H2O + 3 NAD + NH3 in the cytosol_0. ammonium-hydroxide:NADP+ oxidoreductase (EC 1.6.6.-, 1.7.1.15, 1.7.1.4), encoded by (Lelliottia_amnigena_S31_bc31__testmultiplegenomes.RAST.CDS.7954 or Lelliottia_amnigena_S31_bc31__testmultiplegenomes.RAST.CDS.7956 or Lelliottia_amnigena_S31_bc31__testmultiplegenomes.RAST.CDS.2813 or Lelliottia_amnigena_S31_bc31__testmultiplegenomes.RAST.CDS.7955) and (Lelliottia_amnigena_S31_bc31__testmultiplegenomes.RAST.CDS.7958 or Lelliottia_amnigena_S31_bc31__testmultiplegenomes.RAST.CDS.7959 or Lelliottia_amnigena_S31_bc31__testmultiplegenomes.RAST.CDS.7957) and Lelliottia_amnigena_S31_bc31__testmultiplegenomes.RAST.CDS.2812.
- H+ + H2CO3 <=> H2O + CO2 in the cytosol_0. carbonate hydro lyase carbon dioxide forming (EC 4.2.1.1), encoded by (Lelliottia_amnigena_S31_bc31__testmultiplegenomes.RAST.CDS.909 or Lelliottia_amnigena_S31_bc31__testmultiplegenomes.RAST.CDS.3943) or Lelliottia_amnigena_S31_bc31__testmultiplegenomes.RAST.CDS.2948.
- 3 NADPH + 5 H+ + Nitrite => 2 H2O + 3 NADP + NH3 in the cytosol_0. Nitrite reductase NADPH (EC 1.7.1.4), encoded by Lelliottia_amnigena_S31_bc31__testmultiplegenomes.RAST.CDS.2812 or (Lelliottia_amnigena_S31_bc31__testmultiplegenomes.RAST.CDS.7955 or Lelliottia_amnigena_S31_bc31__testmultiplegenomes.RAST.CDS.7956 or Lelliottia_amnigena_S31_bc31__testmultiplegenomes.RAST.CDS.2813 or Lelliottia_amnigena_S31_bc31__testmultiplegenomes.RAST.CDS.7954).
- 2 H+ + Carbamate => CO2 + NH3 in the cytosol_0. carbamate hydro-lyase (EC 3.5.1.110, 4.2.1.104), encoded by unknown gene.
- H2O + NAD + NH3 <=> NADH + 2 H+ + Hydroxylamine in the cytosol_0. ammonia NAD plus oxidoreductase (EC 1.7.1.10, 1.7.99.1), encoded by Lelliottia_amnigena_S31_bc31__testmultiplegenomes.RAST.CDS.5897 or Lelliottia_amnigena_S31_bc31__testmultiplegenomes.RAST.CDS.5899 or Lelliottia_amnigena_S31_bc31__testmultiplegenomes.RAST.CDS.5898.

Subsystem: Nitrogen metabolism